Pathway: Tyrosine metabolism - Vibrio neptunius
KEGG pathway vnp00350
Organism: Vibrio neptunius (Prokaryotes > Bacteria > other Gammaproteobacteria > Vibrio)
Projected from a reference pathway through KEGG orthologs, so not all of it need apply to this organism.
Only part of this genome's gene assignments is listed here.
Class: Metabolism > Amino acid metabolism

Tyrosine degradation, tyrosine => homogentisate (module M00044, complete in this genome)
(1) L-Tyrosine <=> 3-(4-Hydroxyphenyl)pyruvate. L-Tyrosine + 2-Oxoglutarate <=> 3-(4-Hydroxyphenyl)pyruvate + L-Glutamate (R00734, EC 2.6.1.1, 2.6.1.57, 2.6.1.9). Catalysed by aspartate aminotransferase: KW548_23860; histidinol-phosphate aminotransferase: hisC (KW548_08355), hisC (KW548_21855); aromatic-amino-acid transaminase: KW548_12340.
(2) 3-(4-Hydroxyphenyl)pyruvate => Homogentisate. 3-(4-Hydroxyphenyl)pyruvate + Oxygen <=> Homogentisate + CO2 (R02521, EC 1.13.11.27). Catalysed by 4-hydroxyphenylpyruvate dioxygenase: hppD (KW548_11350).
(3) Homogentisate => 4-Maleylacetoacetate. Homogentisate + Oxygen <=> 4-Maleylacetoacetate (R02519, EC 1.13.11.5). Catalysed by homogentisate 1,2-dioxygenase: KW548_11345.
(4) 4-Maleylacetoacetate <=> 4-Fumarylacetoacetate (R03181, EC 5.2.1.2). Catalysed by maleylacetoacetate isomerase: maiA (KW548_11335).
(5) 4-Fumarylacetoacetate => Acetoacetate + Fumarate. Acetoacetate + Fumarate <=> 4-Fumarylacetoacetate + H2O (R01364, EC 3.7.1.2). Catalysed by fumarylacetoacetate (FAA) hydrolase: KW548_11340.

Further reactions
- 5-Carboxymethyl-2-hydroxymuconate <=> 5-Carboxy-2-oxohept-3-enedioate (R04379, EC 5.3.3.10). Catalysed by 5-carboxymethyl-2-hydroxymuconate isomerase: KW548_03200.
- Succinate semialdehyde => Succinate. Succinate semialdehyde + NAD+ + H2O <=> Succinate + NADH + H+ (R00713, EC 1.2.1.16). Catalysed by succinate-semialdehyde dehydrogenase / glutarate-semialdehyde dehydrogenase: KW548_18720.
- Succinate semialdehyde => Succinate. Succinate semialdehyde + NADP+ + H2O <=> Succinate + NADPH + H+ (R00714, EC 1.2.1.16, 1.2.1.79). Catalysed by succinate-semialdehyde dehydrogenase / glutarate-semialdehyde dehydrogenase: KW548_18720.
- 3,4-Dihydroxyphenylethyleneglycol <=> 3,4-Dihydroxymandelaldehyde. 3,4-Dihydroxyphenylethyleneglycol + NAD+ <=> 3,4-Dihydroxymandelaldehyde + NADH + H+ (R04880, EC 1.1.1.1). Catalysed by S-(hydroxymethyl)glutathione dehydrogenase / alcohol dehydrogenase: KW548_23005; acetaldehyde dehydrogenase / alcohol dehydrogenase: adhE (KW548_07220); alcohol dehydrogenase: yiaY (KW548_17420).

Modules complete in this genome
- Tyrosine degradation, tyrosine => homogentisate (M00044)
